Fructose and mannose metabolism in Terasakiella pusilla DSM 6293
Subsystem of EMBL GEMs Terasakiella pusilla DSM 6293, a genome-scale metabolic model of Terasakiella pusilla DSM 6293. It holds 3 reactions and 5 genes.
The model file names no subsystems; reactions are grouped by the subsystem or pathway that their identifiers have in BiGG, VMH, KEGG or MetaCyc, so a group may be only a fragment of its pathway.

reaction | equation | compartment | EC | gene rule | PMID
D Fructose 1 phosphate D glyceraldehyde 3 phosphate lyase | D-Fructose 1-phosphate <=> Dihydroxyacetone phosphate + D-Glyceraldehyde | cytosol | 4.1.2.13 | WP_028880506.1 | -
Mannose 1 phosphate guanylyltransferase | GTP + H+ + D-Mannose 1-phosphate => GDP-D-mannose + Diphosphate | cytosol | 2.7.7.13 | WP_051609671.1 or WP_084149004.1 | -
D sorbitol dehydrogenase  D fructose producing | NAD+ + D-Sorbitol => D-Fructose + H+ + NADH | cytosol | 1.1.1.15 | WP_028878023.1 or WP_028880706.1 | -

Genes: WP_028880506.1, WP_051609671.1, WP_084149004.1, WP_028878023.1, WP_028880706.1